MapMan bin: RNA homeostasis > RNA transport > RNA nuclear export > nuclear side machinery > TREX/THO ribonucleoparticle (RNP) trafficking complex > THO subcomplex > component *(THOC5)
Species: Solanum tuberosum
Database: MapMan bin assignment (Mercator4 v7, UniTato)
Identifier: 16.8.1.1.2.1.4
Parent bin: RNA homeostasis > RNA transport > RNA nuclear export > nuclear side machinery > TREX/THO ribonucleoparticle (RNP) trafficking complex > THO subcomplex

Genes assigned to this bin (1):
- Soltu.DM.04G033580
